Starch and sucrose metabolism in Asanoa ishikariensis DSM 44718
Subsystem of EMBL GEMs Asanoa ishikariensis DSM 44718, a genome-scale metabolic model of Asanoa ishikariensis DSM 44718. It holds 3 reactions and 5 genes.
The model file names no subsystems; reactions are grouped by the subsystem or pathway that their identifiers have in BiGG, VMH, KEGG or MetaCyc, so a group may be only a fragment of its pathway.

1. Beta-glucosidase, EC 3.2.1.74
   H2O + Cellobiose -> 2 D-Glucose  (cytosol)
   Genes: WP_090789509.1 or WP_090797395.1

2. Alpha glucosidase, EC 3.2.1.20
   H2O + Maltose -> 2 D-Glucose  (cytosol)
   Genes: WP_090796847.1 or WP_090797339.1

3. Maltose phosphorylase, EC 2.4.1.8
   Maltose + Phosphate -> D-Glucose + Beta D Glucose 1 phosphate  (cytosol)
   Genes: WP_090787261.1